Target: Mansc1
Organism: Mus musculus (translated from human by orthology)
Evidence: text mining, prediction, high-throughput screens or automatic expansion of pathway diagrams; not curated as such by hand
Identifier: Q9CR33
Protein name: MANSC domain-containing protein 1

Text-mined or predicted regulation:
- Transcription factors without a cited paper, each regulates transcription of Mansc1: Cdx2, Tcf4 [ReMap, DoRothEA confidence D]; Cebpa, Ctcf, E2f4, Ets1, Gata3, Hnf4a, Stat1, Tfap2c [PAZAR, DoRothEA confidence D]